IAA biosynthesis I

Organism: Sorghum bicolor
Source: Plant Reactome R-SBI-1119486; GO: obsolete indoleacetic acid biosynthetic process via tryptophan (GO:0009848)

Inferred computationally, by protein orthology, from the curated rice pathway; names of forms and residue numbers follow that pathway's proteins.

Part of: Hormone signaling, transport, and metabolism

Steps, following the curated links (steps without a link are placed after those that make their inputs):

1. Tryptophan aminotransferase
Equation: 2OG + L-Trp => L-Glu + indole-3-pyruvate
Location: cytosol
Catalyst: Tryptophan aminotransferase, L-tryptophan:2-oxoglutarate transaminase activity (EC 2.6.1.27)
Where:
  2OG = 2-oxoglutarate(2-)
  L-Trp = L-tryptophan zwitterion
  L-Glu = L-glutamate(1-)
  indole-3-pyruvate = 3-(indol-3-yl)pyruvic acid
  Tryptophan aminotransferase = any of LOC8080939, LOC8056556
Next: step 2

2. Indole-3-pyruvate decarboxylase
Equation: indole-3-pyruvate => CO2 + indole acetaldehyde
Location: cytosol
Catalyst: Indole-3-pyruvic acid decarboxylase, indolepyruvate decarboxylase activity (EC 4.1.1.74)
Where:
  indole acetaldehyde = indol-3-ylacetaldehyde
  Indole-3-pyruvic acid decarboxylase = any of SORBI_3002G429000, LOC8075118, LOC8084715, LOC8076982
Next: step 6

3. indole-3-pyruvate+O2+NADPH+H+->indole-3-acetate+CO2+NADP++H2O
Equation: indole-3-pyruvate + O2 + NADPH + H+ => IAA + CO2 + NADP+ + H2O
Location: cytosol
Where:
  IAA = indole-3-acetic acid

4. Aromatic-L-amino-acid decarboxylase
Equation: L-Trp => CO2 + tryptamine
Location: cytosol
Catalyst: Tryptophan decarboxylase, aromatic-L-amino-acid decarboxylase activity (EC 4.1.1.28)
Where:
  Tryptophan decarboxylase = any of LOC8067489, LOC8079261, Homologues of Tryptophan decarboxylase (LOC_OS10G26110.1), Homologues of Tryptophan decarboxylase (LOC_OS08G04540.1), LOC8057946
  Homologues of Tryptophan decarboxylase (LOC_OS10G26110.1) = any of LOC8072418, LOC8067546, LOC8072417
  Homologues of Tryptophan decarboxylase (LOC_OS08G04540.1) = any of LOC8067813, SORBI_3007G035000
Next: step 5, step 7
Leads on, in another pathway, to: Strictosidine synthase (in Secologanin and strictosidine biosynthesis); tryptamine+NAD(P)H+H++O2->serotonin+NAD(P)++H2 (in Hydroxycinnamic acid serotonin amides biosynthesis)

5. tryptamine+H2O+O2->ammonia+indole acetaldehyde+H2O2
Equation: tryptamine + H2O + O2 => NH3 + indole acetaldehyde + H2O2
Location: cytosol
Catalyst: Amine oxidase, primary methylamine oxidase activity (EC 1.4.3.21)
Where:
  Amine oxidase = any of Homologues of Amine oxidase, LOC8056374
  Homologues of Amine oxidase = any of LOC8068603, LOC8081828
Next: step 6

6. Indole-3-acetaldehyde oxidase
Equation: indole acetaldehyde + O2 + H2O => IAA + H2O2
Location: cytosol
Catalyst: Indole-3-acetaldehyde oxidase, indole-3-acetaldehyde oxidase activity (EC 1.2.3.7)
Where:
  Indole-3-acetaldehyde oxidase = any of Homologues of Indole-3-acetaldehyde oxidase (LOC_OS07G18120.1), Homologues of Indole-3-acetaldehyde oxidase (LOC_OS10G04860.1)
  Homologues of Indole-3-acetaldehyde oxidase (LOC_OS07G18120.1) = any of SORBI_3002G107400, LOC8057289, LOC110432873, LOC8084619
  Homologues of Indole-3-acetaldehyde oxidase (LOC_OS10G04860.1) = any of LOC8061191, LOC8084128, LOC8084125

7. tryptamine+O2+NADPH->N-hydroxyl-tryptamine+H2O+NADP+
Equation: tryptamine + O2 + NADPH + H+ => N-hydroxyl-tryptamine + H2O + NADP+
Location: cytosol
Catalyst: YUCCA like, oxidoreductase activity, acting on paired donors, with incorporation or reduction of molecular oxygen, NAD(P)H as one donor, and incorporation of one atom of oxygen (EC 1.14.13)
Where:
  YUCCA like = any of LOC8054951, LOC8075537

8. indole-3-acetaldoxime->indole-3-acetonitrile+H2O
Equation: indole-3-acetaldoxime => indole-3-acetonitrile + H2O
Location: cytosol
Catalyst: Indole-3-acetaldoxime dehydratase, indoleacetaldoxime dehydratase activity (EC 4.8.1.3)
Where:
  indole-3-acetaldoxime = indol-3-ylacetaldehyde oxime
  Indole-3-acetaldoxime dehydratase = any of LOC8081359, LOC8079467
Next: step 9

9. indole-3-acetonitrile+H2O->ammonia+indole-3-acetate
Equation: indole-3-acetonitrile + H2O => NH3 + IAA
Location: cytosol
Catalyst: Indole-3-acetonitrile nitrilase, nitrilase activity (EC 3.5.5.1)
Where:
  Indole-3-acetonitrile nitrilase = any of Homologues of Indole-3-acetonitrile nitrilase (LOC_OS02G42330.1), LOC8074793
  Homologues of Indole-3-acetonitrile nitrilase (LOC_OS02G42330.1) = any of LOC8074792, LOC110434689

Genes (31): LOC110432873, LOC110434689, LOC8054951, LOC8056374, LOC8056556, LOC8057289, LOC8057946, LOC8061191, LOC8067489, LOC8067546, LOC8067813, LOC8068603, LOC8072417, LOC8072418, LOC8074792, LOC8074793, LOC8075118, LOC8075537, LOC8076982, LOC8079261, LOC8079467, LOC8080939, LOC8081359, LOC8081828, LOC8084125, LOC8084128, LOC8084619, LOC8084715, SORBI_3002G107400, SORBI_3002G429000, SORBI_3007G035000